Purine nucleoside salvage in Flavobacterium sufflavum

Class: Purine metabolism. Proteins placed by automatic annotation (unreviewed entries).

Other members. Genes: EOD40_06955 (A0A3S2U410)
